Glycerol fermentation in Cercospora berteroae

Class: Polyol metabolism. Proteins placed by automatic annotation (unreviewed entries).

Sub-pathway: glycerone phosphate from glycerol (oxidative route)
Step 2 of 2: glycerone kinase (EC 2.7.1.29); triokinase (EC 2.7.1.28). Genes: CBER1_01615 (A0A2S6C7X3), CBER1_10214 (A0A2S6CEU0), CBER1_08590 (A0A2S6CML3)
  dihydroxyacetone + ATP = dihydroxyacetone phosphate + ADP + H(+) [RHEA:15773]
  D-glyceraldehyde + ATP = D-glyceraldehyde 3-phosphate + ADP + H(+) [RHEA:13941]
